B4GALT1: predicted functional interactions
Reactome functional interaction network. Organism: Homo sapiens.

- B4GALT1 has a predicted functional interaction (classifier score) with B4GALT3 (0.89).